Clusters of the STRING functional association network
Organism: Cajanus cajan

Mostly uncharacterized, incl. Thioredoxin-like fold domain-containing protein MRL7/MRL7L, and Phytosulfokine: KK1_046476, KK1_040930, KK1_040486, KK1_031577, KK1_029015, KK1_025664, KK1_023186, KK1_019509, KK1_012339, KK1_022244, KK1_008194, KK1_050546
Mixed, incl. Thioredoxin-like fold domain-containing protein MRL7/MRL7L, and Phytosulfokine: KK1_040930, KK1_025664, KK1_023186, KK1_008194, KK1_050546
TP53 regulates transcription of additional cell cycle genes whose exact role in the p53 pathway remain uncertain: KK1_039733, KK1_037838, KK1_033504, KK1_025926, KK1_003323, KK1_014007, KK1_018354, KK1_022084, KK1_022065, KK1_006057, KK1_006184, KK1_020926
Mixed, incl. NOT2 / NOT3 / NOT5 family, and Cell differentiation family, Rcd1-like: KK1_037838, KK1_033504, KK1_022065, KK1_006057, KK1_006184, KK1_020926
Mostly uncharacterized, incl. Protein PEP-related development arrested 1, and GIY-YIG endonuclease: KK1_043889, KK1_042381, KK1_042384, KK1_040383, KK1_037119, KK1_036870, KK1_031716, KK1_026889, KK1_026608, KK1_024777, KK1_001883, KK1_003040, KK1_019189, KK1_019618, KK1_012222, KK1_012596, KK1_021745, KK1_008376, KK1_009389, KK1_009467, KK1_005103, KK1_007198, KK1_049208
Mostly uncharacterized, incl. Protein PEP-related development arrested 1, and GIY-YIG endonuclease: KK1_037119, KK1_036870, KK1_026889, KK1_026608, KK1_024777, KK1_001883, KK1_019189, KK1_019618, KK1_012222, KK1_021745, KK1_008376, KK1_009389, KK1_009467, KK1_007198, KK1_049208
Mixed, incl. Protein PEP-related development arrested 1, and GIY-YIG endonuclease: KK1_037119, KK1_036870, KK1_026608, KK1_001883, KK1_019189, KK1_009389, KK1_009467
Mixed, incl. Cysteine-rich TM module stress tolerance, and Lysine-acetylated histone binding: KK1_042381, KK1_042384, KK1_040383, KK1_003040, KK1_012596, KK1_005103
Mixed, incl. Zinc finger, RanBP2-type superfamily, and DEP domain: KK1_043085, KK1_042511, KK1_041632, KK1_041152, KK1_039473, KK1_037986, KK1_037563, KK1_030833, KK1_027783, KK1_026722, KK1_025134, KK1_025084, KK1_000212, KK1_000187, KK1_001515, KK1_003149, KK1_015098, KK1_013257, KK1_023855, KK1_022181, KK1_022290, KK1_008444, KK1_009397, KK1_010009, KK1_004770, KK1_019864
Mixed, incl. VWA / Hh  protein intein-like, and Folic acid binding: KK1_043085, KK1_042511, KK1_041152, KK1_037986, KK1_037563, KK1_026722, KK1_025084, KK1_000212, KK1_001515, KK1_003149, KK1_013257, KK1_022181, KK1_010009, KK1_004770
Mixed, incl. Pentatricopeptide repeat-containing protein EMB1417-like, and PORR family: KK1_042511, KK1_041152, KK1_037563, KK1_001515, KK1_004770
Mixed, incl. VWA / Hh  protein intein-like, and Epidermal patterning factor proteins: KK1_043085, KK1_037986, KK1_025084, KK1_000212, KK1_010009
Zinc finger, RanBP2-type superfamily, and DEP domain: KK1_041632, KK1_039473, KK1_030833, KK1_027783, KK1_025134, KK1_000187, KK1_015098, KK1_023855, KK1_022290, KK1_008444, KK1_009397, KK1_019864
WLM domain, and Zinc finger, RanBP2-type superfamily: KK1_039473, KK1_027783, KK1_025134, KK1_000187, KK1_019864
DEP domain, and Stress responsive alpha-beta barrel: KK1_041632, KK1_030833, KK1_015098, KK1_022290, KK1_008444
Amino acid transporter, transmembrane domain, and Metal-nicotianamine transporter YSL-like: KK1_047236, KK1_045056, KK1_043727, KK1_043797, KK1_042836, KK1_042726, KK1_042637, KK1_042291, KK1_040536, KK1_040361, KK1_038299, KK1_037718, KK1_036348, KK1_031434, KK1_030910, KK1_029574, KK1_029334, KK1_027540, KK1_026355, KK1_026356, KK1_024246, KK1_000111, KK1_002454, KK1_004442, KK1_014216, KK1_015503, KK1_015567, KK1_023335, KK1_023584, KK1_017995, KK1_018403, KK1_011548, KK1_011549, KK1_011960, KK1_012001, KK1_024144, KK1_021951, KK1_009354, KK1_009339, KK1_009356, KK1_004692, KK1_005509, KK1_006139, KK1_006140, KK1_006141, KK1_007194, KK1_007954, KK1_020057, KK1_020271, KK1_020473, KK1_020476, KK1_020506, KK1_020548, KK1_020474, KK1_045437, KK1_045435, KK1_050394, KK1_044572, KK1_049455
Amino acid transporter, transmembrane domain, and Metal-nicotianamine transporter YSL-like: KK1_047236, KK1_045056, KK1_043727, KK1_043797, KK1_042836, KK1_042726, KK1_042637, KK1_040536, KK1_040361, KK1_038299, KK1_037718, KK1_036348, KK1_031434, KK1_030910, KK1_027540, KK1_026355, KK1_026356, KK1_024246, KK1_000111, KK1_002454, KK1_004442, KK1_014216, KK1_015503, KK1_015567, KK1_023584, KK1_018403, KK1_011549, KK1_011960, KK1_012001, KK1_024144, KK1_021951, KK1_009354, KK1_009339, KK1_009356, KK1_004692, KK1_005509, KK1_006139, KK1_006140, KK1_006141, KK1_007194, KK1_007954, KK1_020057, KK1_020271, KK1_020473, KK1_020476, KK1_020506, KK1_020548, KK1_020474, KK1_045437, KK1_045435, KK1_050394, KK1_044572, KK1_049455
Transmembrane amino acid transporter protein, and Metal-nicotianamine transporter YSL-like: KK1_047236, KK1_045056, KK1_043727, KK1_043797, KK1_042836, KK1_042726, KK1_042637, KK1_040536, KK1_040361, KK1_038299, KK1_037718, KK1_036348, KK1_031434, KK1_027540, KK1_026355, KK1_026356, KK1_024246, KK1_000111, KK1_002454, KK1_004442, KK1_014216, KK1_015503, KK1_015567, KK1_018403, KK1_011549, KK1_011960, KK1_012001, KK1_024144, KK1_009354, KK1_009339, KK1_009356, KK1_004692, KK1_005509, KK1_006139, KK1_006140, KK1_007194, KK1_007954, KK1_020057, KK1_020271, KK1_020473, KK1_020548, KK1_020474, KK1_045437, KK1_045435, KK1_050394, KK1_044572, KK1_049455
Transmembrane amino acid transporter protein, and Metal-nicotianamine transporter YSL-like: KK1_045056, KK1_043727, KK1_043797, KK1_042836, KK1_040361, KK1_038299, KK1_037718, KK1_027540, KK1_026355, KK1_026356, KK1_024246, KK1_000111, KK1_002454, KK1_015567, KK1_011549, KK1_011960, KK1_012001, KK1_024144, KK1_009354, KK1_009356, KK1_005509, KK1_006139, KK1_006140, KK1_020057, KK1_020271, KK1_020473, KK1_020474, KK1_045437, KK1_045435, KK1_050394, KK1_044572
CNOT4, RNA recognition motif, and Not2/Not3/Not5: KK1_025926, KK1_003323, KK1_014007, KK1_018354, KK1_022084
Transmembrane amino acid transporter protein, and Metal-nicotianamine transporter YSL-like: KK1_045056, KK1_043727, KK1_042836, KK1_040361, KK1_038299, KK1_037718, KK1_027540, KK1_026355, KK1_026356, KK1_024246, KK1_000111, KK1_002454, KK1_011549, KK1_005509, KK1_006139, KK1_006140, KK1_020057, KK1_020271, KK1_020473, KK1_020474, KK1_045437, KK1_050394, KK1_044572
Transmembrane amino acid transporter protein, and Metal-nicotianamine transporter YSL-like: KK1_043727, KK1_042836, KK1_040361, KK1_038299, KK1_037718, KK1_027540, KK1_026356, KK1_002454, KK1_011549, KK1_005509, KK1_006139, KK1_020474, KK1_045437, KK1_050394, KK1_044572
Mixed, incl. Metal-nicotianamine transporter YSL-like, and Gamma-aminobutyric acid transport: KK1_043727, KK1_042836, KK1_040361, KK1_027540, KK1_026356, KK1_020474
Acidic amino acid transport, and ABC-transporter, N-terminal domain: KK1_038299, KK1_011549, KK1_005509, KK1_045437, KK1_050394
Mixed, incl. Gamma-aminobutyric acid transport, and Metal-nicotianamine transporter YSL-like: KK1_045056, KK1_026355, KK1_000111, KK1_006140, KK1_020271
Siderophore-dependent iron import into cell, and Ureide permease: KK1_043797, KK1_012001, KK1_024144, KK1_009354, KK1_009356
Mixed, incl. Tryptophan transport, and Protein DMP: KK1_047236, KK1_042726, KK1_042637, KK1_040536, KK1_036348, KK1_031434, KK1_004442, KK1_014216, KK1_009339, KK1_004692, KK1_020548, KK1_049455
Mixed, incl. Tryptophan transport, and Ubiquitin homologues: KK1_047236, KK1_042726, KK1_036348, KK1_009339, KK1_004692, KK1_020548
Mixed, incl. Tryptophan/tyrosine permease family, and Auxin efflux carrier, plant type: KK1_042291, KK1_029574, KK1_029334, KK1_023335, KK1_017995, KK1_011548
Mixed, incl. Respiratory supercomplex factor 2, mitochondrial, and Calcineurin B-like: KK1_033513, KK1_030528, KK1_030309, KK1_025008, KK1_013720, KK1_005730
Mixed, incl. Response to flooding, and Fucosylation: KK1_034943, KK1_031394, KK1_028122, KK1_025932, KK1_000054, KK1_017283, KK1_021696, KK1_007186
Mixed, incl. Long-chain fatty acid-CoA ligase activity, and Cotyledon development: KK1_042422, KK1_027054, KK1_024668, KK1_014105, KK1_013710
Mixed, incl. Regulation of membrane lipid metabolic process, and RING finger protein Unkempt-like: KK1_047678, KK1_046901, KK1_041724, KK1_040722, KK1_039265, KK1_038378, KK1_038082, KK1_037559, KK1_036427, KK1_035831, KK1_034452, KK1_034148, KK1_033344, KK1_032751, KK1_032753, KK1_031633, KK1_031372, KK1_030939, KK1_030558, KK1_028563, KK1_025550, KK1_024904, KK1_024744, KK1_000109, KK1_000411, KK1_003429, KK1_003692, KK1_003795, KK1_014228, KK1_022998, KK1_015888, KK1_015887, KK1_019687, KK1_011568, KK1_023851, KK1_021795, KK1_021796, KK1_021966, KK1_007172, KK1_046597
Mixed, incl. Regulation of membrane lipid metabolic process, and RING finger protein Unkempt-like: KK1_047678, KK1_046901, KK1_041724, KK1_038378, KK1_038082, KK1_037559, KK1_036427, KK1_035831, KK1_034452, KK1_034148, KK1_033344, KK1_032751, KK1_032753, KK1_031633, KK1_031372, KK1_030558, KK1_028563, KK1_025550, KK1_024904, KK1_024744, KK1_000109, KK1_000411, KK1_003692, KK1_003795, KK1_014228, KK1_022998, KK1_015887, KK1_011568, KK1_023851, KK1_021795, KK1_021796, KK1_021966, KK1_007172, KK1_046597
Mixed, incl. RING finger protein Unkempt-like, and Anaerobic respiration: KK1_047678, KK1_041724, KK1_038378, KK1_038082, KK1_036427, KK1_034452, KK1_034148, KK1_033344, KK1_032751, KK1_032753, KK1_028563, KK1_025550, KK1_024744, KK1_000109, KK1_000411, KK1_003692, KK1_014228, KK1_022998, KK1_015887, KK1_011568, KK1_023851, KK1_021795, KK1_021796, KK1_021966, KK1_007172, KK1_046597
Mixed, incl. RING finger protein Unkempt-like, and Anaerobic respiration: KK1_047678, KK1_041724, KK1_038082, KK1_036427, KK1_034452, KK1_034148, KK1_032751, KK1_032753, KK1_025550, KK1_024744, KK1_000411, KK1_003692, KK1_014228, KK1_015887, KK1_011568, KK1_023851, KK1_021795, KK1_021796, KK1_021966, KK1_007172
Mixed, incl. Anaerobic respiration, and GDSL-like Lipase/Acylhydrolase family: KK1_041724, KK1_038082, KK1_036427, KK1_034452, KK1_034148, KK1_032751, KK1_032753, KK1_025550, KK1_024744, KK1_003692, KK1_011568, KK1_023851, KK1_021795, KK1_021796, KK1_007172
Mixed, incl. Gastrulation, and SS18 family: KK1_041724, KK1_032751, KK1_024744, KK1_003692, KK1_007172
Mixed, incl. BTB/POZ and TAZ domain-containing protein 1/2/3/4/5, and GDSL-like Lipase/Acylhydrolase family: KK1_036427, KK1_032753, KK1_025550, KK1_011568, KK1_023851
Patched family, and Signaling by ALK: KK1_046901, KK1_037559, KK1_031633, KK1_030558, KK1_024904, KK1_003795
